Folate biosynthesis in Arcobacter skirrowii L403
Subsystem of EMBL GEMs Arcobacter skirrowii L403, a genome-scale metabolic model of Arcobacter skirrowii L403. It holds 3 reactions and 2 genes.
The model file names no subsystems; reactions are grouped by the subsystem or pathway that their identifiers have in BiGG, VMH, KEGG or MetaCyc, so a group may be only a fragment of its pathway.

- Dihydroneopterin → Glycolaldehyde + 2 Amino 4 hydroxy 6 hydroxymethyl 7 8 dihydropteridine in the cytosol. Dihydroneopterin aldolase, no gene assigned.
- 4-Aminobenzoate + 2 Amino 4 hydroxy 6 hydroxymethyl 7 8 dihydropteridine → Dihydropteroate + H2O in the cytosol. Dihydropteroate synthase, encoded by WP_066408513.1.
- Chorismate + Ammonium → 4-amino-4-deoxychorismate + H2O in the cytosol. PABB (EC 2.6.1.85), encoded by WP_082951000.1.